Nucleotide excision repair - Yersinia rohdei
KEGG pathway yro03420
Organism: Yersinia rohdei (Prokaryotes > Bacteria > Enterobacteria > Yersinia)
Projected from a reference pathway through KEGG orthologs, so not all of it need apply to this organism.
Class: Genetic Information Processing > Replication and repair

Nucleotide excision repair (NER) is a mechanism to recognize and repair bulky DNA damage caused by compounds, environmental carcinogens, and exposure to UV-light. In humans hereditary defects in the NER pathway are linked to at least three diseases: xeroderma pigmentosum (XP), Cockayne syndrome (CS), and trichothiodystrophy (TTD). The repair of damaged DNA involves at least 30 polypeptides within two different sub-pathways of NER known as transcription-coupled repair (TCR-NER) and global genome repair (GGR-NER). TCR refers to the expedited repair of lesions located in the actively transcribed strand of genes by RNA polymerase II (RNAP II). In GGR-NER the first step of damage recognition involves XPC-hHR23B complex together with XPE complex (in prokaryotes, uvrAB complex). The following steps of GGR-NER and TCR-NER are similar.

Genes
mfd (CH64_913): transcription-repair coupling factor [K03723; EC 5.6.2.4]
uvrA (CH64_2264): excinuclease ABC subunit A [K03701]
uvrB (CH64_3831): excinuclease ABC subunit B [K03702]
uvrC (CH64_281): excinuclease ABC subunit C [K03703]
uvrD (CH64_2787): DNA helicase II [K03657; EC 5.6.2.4]
polA (CH64_2617): DNA polymerase I [K02335; EC 2.7.7.7]
ligA (CH64_1355): DNA ligase, NAD-dependent [K01972; EC 6.5.1.2]
CH64_2640: NAD-dependent DNA ligase adenylation domain protein [K01972; EC 6.5.1.2]
